A KEGG organism pathway
Organism: Ktedonosporobacter rubrisoli (Prokaryotes > Bacteria > Chloroflexota > Ktedonosporobacter)
Derived from the reference map by orthology, which does not show that the pathway is active here.

Reactions:
Daidzin => Daidzein. Daidzin + H2O <=> Daidzein + beta-D-Glucose (R13051, EC 3.2.1.21). Catalysed by beta-glucosidase: EPA93_01100, EPA93_03600; beta-glucosidase: EPA93_00255, EPA93_43065, EPA93_30480.
Genistin => Genistein. Genistin + H2O <=> Genistein + beta-D-Glucose (R13052, EC 3.2.1.21). Catalysed by beta-glucosidase: EPA93_01100, EPA93_03600; beta-glucosidase: EPA93_00255, EPA93_43065, EPA93_30480.
Rutin => Isoquercitrin. Rutin + H2O <=> Isoquercitrin + beta-L-Rhamnose (R13063, EC 3.2.1.40). Catalysed by alpha-L-rhamnosidase: EPA93_12920.
Isoquercitrin => Quercetin. Isoquercitrin + H2O <=> Quercetin + beta-D-Glucose (R13065, EC 3.2.1.21). Catalysed by beta-glucosidase: EPA93_01100, EPA93_03600; beta-glucosidase: EPA93_00255, EPA93_43065, EPA93_30480.
Naringin => Naringenin 7-O-beta-D-glucoside. Naringin + H2O <=> Naringenin 7-O-beta-D-glucoside + beta-L-Rhamnose (R13064, EC 3.2.1.40). Catalysed by alpha-L-rhamnosidase: EPA93_12920.
Naringenin 7-O-beta-D-glucoside => Naringenin. Naringenin 7-O-beta-D-glucoside + H2O <=> Naringenin + beta-D-Glucose (R13081, EC 3.2.1.21). Catalysed by beta-glucosidase: EPA93_01100, EPA93_03600; beta-glucosidase: EPA93_00255, EPA93_43065, EPA93_30480.

This pathway is Degradation of flavonoids - Ktedonosporobacter rubrisoli.
KEGG pathway kbs00946
Class: Metabolism > Biosynthesis of other secondary metabolites
